Dioxin degradation - Heyndrickxia oleronia
KEGG pathway bou00621
Organism: Heyndrickxia oleronia (Prokaryotes > Bacteria > Bacilli > Heyndrickxia)
Projected from a reference pathway through KEGG orthologs, so not all of it need apply to this organism.
Class: Metabolism > Xenobiotics biodegradation and metabolism

Reactions
* 2-Hydroxy-2,4-pentadienoate => 4-Hydroxy-2-oxopentanoate. 2-Hydroxy-2,4-pentadienoate + H2O <=> 4-Hydroxy-2-oxopentanoate (R02601, EC 4.2.1.80). Catalysed by 2-keto-4-pentenoate hydratase: I5818_04790.
* 4-Hydroxy-2-oxopentanoate => Pyruvate + Acetaldehyde. Acetaldehyde + Pyruvate <=> 4-Hydroxy-2-oxopentanoate (R00750, EC 4.1.3.39). Catalysed by 4-hydroxy 2-oxovalerate aldolase: dmpG (I5818_04800).
* 2-Hydroxymuconate <=> gamma-Oxalocrotonate (R03966, EC 5.3.2.6). Catalysed by 4-oxalocrotonate tautomerase: I5818_04745, I5818_24710.
* gamma-Oxalocrotonate => 2-Hydroxy-2,4-pentadienoate. gamma-Oxalocrotonate <=> 2-Hydroxy-2,4-pentadienoate + CO2 (R02602, EC 4.1.1.77). Catalysed by 2-oxo-3-hexenedioate decarboxylase: I5818_04805.
